Atrazine degradation - Rhodococcus oxybenzonivorans
KEGG pathway roz00791
Organism: Rhodococcus oxybenzonivorans (Prokaryotes > Bacteria > Actinomycetota > Rhodococcus)
Derived from the reference map by orthology, which does not show that the pathway is active here.
Only part of this genome's gene assignments is listed here.
Class: Metabolism > Xenobiotics biodegradation and metabolism

[Reactions]
Urea => CO2. Urea + H2O <=> CO2 + 2 Ammonia (R00131, EC 3.5.1.5). Catalysed by urease subunit alpha: CBI38_22670; urease subunit beta: CBI38_22675; urease subunit gamma: CBI38_22680.
Urea => Urea-1-carboxylate. ATP + Urea + HCO3- <=> ADP + Orthophosphate + Urea-1-carboxylate (R00774, EC 6.3.4.6). Catalysed by urea/guanidine carboxylase: CBI38_07465, CBI38_16755.
Urea-1-carboxylate => CO2. Urea-1-carboxylate + H2O <=> 2 CO2 + 2 Ammonia (R00005, EC 3.5.1.54). Catalysed by allophanate hydrolase: CBI38_07460.
Urea => HCO3-. Urea + 2 H2O <=> HCO3- + 2 Ammonia (R13420, EC 3.5.1.5). Catalysed by urease subunit alpha: CBI38_22670; urease subunit beta: CBI38_22675; urease subunit gamma: CBI38_22680.
ATP + Guanidine + HCO3- <=> ADP + Orthophosphate + Carboxyguanidine (R13626, EC 6.3.4.26). Catalysed by urea/guanidine carboxylase: CBI38_07465, CBI38_16755.
Carboxyguanidine + H2O <=> Urea-1-carboxylate + Ammonia (R13628, EC 3.5.1.140). Catalysed by carboxyguanidine deiminase: CBI38_16765; carboxyguanidine deiminase: CBI38_16760.
